Organism: Leeia aquatica. Proteins placed by automatic annotation (unreviewed entries).

Sub-pathway: GMP from XMP (L-Gln route)
Step 1 of 1: GMP synthase (glutamine-hydrolyzing) (EC 6.3.5.2). Genes: guaA (HF682_00780, A0A847S4K2)
  XMP + L-glutamine + ATP + H2O = GMP + L-glutamate + AMP + diphosphate + 2 H(+) [RHEA:11680]

Pathway: GMP biosynthesis (purine metabolism) in Leeia aquatica.
